A KEGG organism pathway
Organism: Salicibibacter kimchii (Prokaryotes > Bacteria > Bacilli > Salicibibacter)
The steps and any description are KEGG's general ones. This genome's genes are matched to them by orthology.
Only part of this genome's gene assignments is listed here.

[Reactions]
- 1D-myo-Inositol 3-phosphate => myo-Inositol. 1D-myo-Inositol 3-phosphate + H2O <=> myo-Inositol + Orthophosphate (R01187, EC 3.1.3.25). Catalysed by myo-inositol-1(or 4)-monophosphatase: DT065_05420.
- Inositol 1-phosphate => myo-Inositol. Inositol 1-phosphate + H2O <=> myo-Inositol + Orthophosphate (R01185, EC 3.1.3.25). Catalysed by myo-inositol-1(or 4)-monophosphatase: DT065_05420.
- 3-Oxopropanoate => Acetyl-CoA. 3-Oxopropanoate + CoA + NAD+ <=> Acetyl-CoA + CO2 + NADH + H+ (R00705, EC 1.2.1.18, 1.2.1.27). Catalysed by malonate-semialdehyde dehydrogenase (acetylating) / methylmalonate-semialdehyde dehydrogenase: mmsA (DT065_15385).
- 3-Oxopropanoate => Acetyl-CoA. 3-Oxopropanoate + CoA + NADP+ <=> Acetyl-CoA + CO2 + NADPH + H+ (R00706, EC 1.2.1.18). Catalysed by malonate-semialdehyde dehydrogenase (acetylating) / methylmalonate-semialdehyde dehydrogenase: mmsA.
- Glycerone phosphate => D-Glyceraldehyde 3-phosphate. D-Glyceraldehyde 3-phosphate <=> Glycerone phosphate (R01015, EC 5.3.1.1). Catalysed by triosephosphate isomerase (TIM): DT065_09675.
- myo-Inositol 4-phosphate => myo-Inositol. myo-Inositol 4-phosphate + H2O <=> myo-Inositol + Orthophosphate (R01186, EC 3.1.3.25). Catalysed by myo-inositol-1(or 4)-monophosphatase: DT065_05420.

This pathway is Inositol phosphate metabolism - Salicibibacter kimchii.
KEGG pathway rue00562
Class: Metabolism > Carbohydrate metabolism
